Organism: Castellaniella defragrans 65Phen, genome GCF_000612685.1 (Betaproteobacteria); 7 of 10 orthologous groups of one pathway present.

- ThrA, Homoserine dehydrogenase (COG0460; EC 1.1.1.3): BN940_RS12040 (WP_043683385.1, 434 aa)
- MetC, Cystathionine gamma-synthase (COG0626; EC 2.5.1.48): BN940_RS01475 (WP_043679375.1, 405 aa), BN940_RS04460 (WP_043680596.1, 410 aa)
- MET17, O-acetylhomoserine sulfhydrylase (COG2873; EC 2.5.1.49): BN940_RS07315 (WP_043681632.1, 413 aa), BN940_RS16600 (WP_043684838.1, 426 aa)
- MetE, Methionine synthase II (cobalamin-independent) (COG0620; EC 2.1.1.14): BN940_RS01035 (WP_043679195.1, 373 aa), BN940_RS09145 (WP_043682348.1, 765 aa)
- MetH1, Methionine synthase I (cobalamin-dependent), methyltransferase domain (COG0646; EC 2.1.1.13): BN940_RS03415 (WP_043680179.1, 1257 aa)
- MetH2, Methionine synthase I, cobalamin-binding domain (COG1410; EC 2.1.1.13): BN940_RS03415 (WP_043680179.1, 1257 aa)
- MetK, S-adenosylmethionine synthetase (COG0192; EC 2.5.1.6): BN940_RS02220 (WP_043679679.1, 387 aa)
Not found in this genome: MetA (COG1897), MET2 (COG2021), MetK2 (COG1812)

Pathway or system: Methionine biosynthesis.
